One subsystem of EMBL GEMs Nocardiopsis listeri NBRC 13360, a genome-scale metabolic model of Nocardiopsis listeri NBRC 13360: 10 reactions and 5 genes.
The model file names no subsystems; reactions are grouped by the subsystem or pathway that their identifiers have in BiGG, VMH, KEGG or MetaCyc, so a group may be only a fragment of its pathway.

1. Alpha amylase, EC 3.2.1.1
   Starch -> Dextrin  (extracellular space)
   Genes: WP_067606864.1

2. Aldehyde dehydrogenase  propanal  NAD
   H2O + NAD+ + Propanal -> 2 H+ + NADH + Propionate (n-C3:0)  (cytosol)
   Genes: WP_067606037.1

3. Aldehyde dehydrogenase  aminoacetaldehyde  NAD
   H2O + NAD+ + Aminoacetaldehyde -> Glycine + H+ + NADH  (cytosol)
   Genes: WP_067606037.1

4. Aldehyde dehydrogenase  hexanal  NAD, EC 1.2.1.3, 1.2.1.36, 1.2.1.48
   H2O + NAD+ + Hexanal -> 2 H+ + Hexanoate (n-C6:0) + NADH  (cytosol)
   Genes: WP_067606037.1

5. Arabinose reductase, EC 1.1.1.2, 1.1.1.21
   L-Arabinose + H+ + NADPH <-> NADP+ + L Arabinitol  (cytosol)
   Genes: WP_067606100.1

6. Glyoxalate carboligase, EC 4.1.1.47
   2 Glyoxylate + H+ -> CO2 + 2 Hydroxy 3 oxopropanoate  (cytosol)
   Genes: WP_067603256.1

7. 2 hydroxy 3 oxopropionate reductase  NAD, EC 1.1.1, 1.1.1.60
   (R)-Glycerate + NAD+ <-> H+ + NADH + 2 Hydroxy 3 oxopropanoate  (cytosol)

8. Gluconokinase, EC 2.7.1.12
   ATP + D Gluconate -> 6-Phospho-D-gluconate + ADP + H+  (cytosol)

9. Inositol catabolic reactions  lumped
   ATP + 2-Inosose -> ADP + Dihydroxyacetone phosphate + 2 H+ + Malonate semialdehyde  (cytosol)

10. Maltodextrin glucosidase  dextrin
   2 H2O + Dextrin -> 2 D-Glucose  (cytosol)
   Genes: WP_067605514.1

Genes: WP_067606864.1, WP_067606037.1, WP_067606100.1, WP_067603256.1, WP_067605514.1

Subsystem: Carbohydrates and related molecules